MapMan bin: Cell division > DNA replication > initiation > GINS DNA replication fork maintenance complex > component PSF2
Species: Marchantia polymorpha
Database: MapMan bin assignment (MapMan store resource 538)
Identifier: 13.1.2.5.2
Parent bin: Cell division > DNA replication > initiation > GINS DNA replication fork maintenance complex

Genes assigned to this bin (1):
- mapoly0001s0197
